MapMan bin: Coenzyme metabolism > NAD/NADP biosynthesis > de-novo pathway > quinolinate synthase
Species: Micromonas commoda
Database: MapMan bin assignment (PLAZA 5.0)
Identifier: 7.9.1.2
Parent bin: Coenzyme metabolism > NAD/NADP biosynthesis > de-novo pathway

Genes assigned to this bin (1):
- MCO05G483
